UMP biosynthesis via de novo pathway in Pyrobaculum aerophilum str. IM2

Class: Pyrimidine metabolism. Proteins placed by automatic annotation (unreviewed entries).

Other members. Genes: PAE3263 (Q8ZTG4), PAE0768 (Q8ZYH8)
